Organism: Methyloradius palustris. Proteins placed by automatic annotation (unreviewed entries).

Sub-pathway: L-cysteine from L-serine
Step 2 of 2: cysteine synthase (EC 2.5.1.47). Genes: cysM (ZMTM_08580, A0A8D5JVZ8)
  O-acetyl-L-serine + hydrogen sulfide = L-cysteine + acetate [RHEA:14829]

Pathway: L-cysteine biosynthesis (amino-acid biosynthesis) in Methyloradius palustris.
